One subsystem of Gut microbiome atlas model msp_1332, a genome-scale metabolic model of unclassified Christensenellaceae-Catabacteriaceae (metagenomic species pangenome msp_1332): 13 reactions.
The model file names no subsystems; reactions are grouped by the subsystem or pathway that their identifiers have in BiGG, VMH, KEGG or MetaCyc, so a group may be only a fragment of its pathway.

1. S-Adenosyl-L-homocysteine homocysteinylribohydrolase, EC 3.2.2.9
   H2O + S-Adenosyl-homocysteine ⇌ Adenine + S-Ribosylhomocysteine  (cytosol)

2. 5'-Methylthioadenosine:orthophosphate, EC 2.4.2.28
   Phosphate + H+ + 5-Methylthioadenosine ⇌ Adenine + methylthioribose-1-phosphate  (cytosol)

3. L-Serine hydro-lyase (deaminating), EC 4.3.1.17
   L-Serine ⇌ H2O + Dehydroalanine  (cytosol)

4. O3-Acetyl-L-serine acetate-lyase (adding hydrogen sulfide), EC 2.5.1.47, 2.5.1.65, 4.2.99.8
   H2S + O-Acetyl-L-serine → Acetate + H+ + L-Cysteine  (cytosol)

5. O-Acetyl-L-homoserine succinate-lyase (adding cysteine), EC 2.5.1.49, 4.2.99.9
   L-Cysteine + O-Acetyl-L-homoserine ⇌ Acetate + Cystathionine  (cytosol)

6. L-Cysteine:oxygen oxidoreductase, EC 1.13.11.20
   O2 + L-Cysteine → H+ + 3-Sulfinoalanine  (cytosol)

7. Acetyl-CoA:L-homoserine O-acetyltransferase, EC 2.3.1.31
   Acetyl-CoA + L-Homoserine → CoA + O-Acetyl-L-homoserine  (cytosol)

8. O-Acetyl-L-homoserine acetate-lyase (adding methanethiol), EC 2.5.1.49, 4.2.99.8, 4.2.99.10
   H2S + O-Acetyl-L-homoserine → Acetate + H+ + Homocysteine  (cytosol)

9. 5-Methyltetrahydrofolate:L-homocysteine S-methyltransferase, EC 2.1.1.13, 2.1.1.14
   5-Methyltetrahydrofolate + Homocysteine → L-Methionine + Tetrahydrofolate  (cytosol)

10. ATP:L-methione S-adenosyltransferase, EC 2.5.1.6
   H2O + ATP + L-Methionine ⇌ Phosphate + PPi + S-Adenosyl-L-methionine  (cytosol)

11. O-Acetyl-L-homoserine acetate-lyase (adding methanethiol), EC 2.5.1.49
   H2S2O3 + O-Acetyl-L-homoserine + trdrd → Acetate + Sulfite + Homocysteine + trdox  (cytosol)

12. Succinyl-CoA:L-homoserine O-succinyltransferase, EC 2.3.1.46
   Succinyl-CoA + L-Homoserine → CoA + O-Succinyl-L-homoserine  (cytosol)

13. L-cysteate bisulfite-lyase (deaminating), EC 4.4.1.25
   H2O + L-Cysteate → NH3 + Pyruvate + Sulfite  (cytosol)

Subsystem: Cysteine and methionine metabolism